Organism: Oryza sativa Kitaake
Source: MapMan bin assignment (PLAZA 5.0)

Genes assigned to this bin (2):
- OsKitaake04g069800
- OsKitaake12g001100

MapMan bin: External stimuli response > light > UV-A/blue light > phototropin-mediated photoperception > phototropin photoreceptor
Identifier: 26.1.2.2.1
Parent bin: External stimuli response > light > UV-A/blue light > phototropin-mediated photoperception
